One subsystem of Path2Models BMID000000142248, a genome-scale metabolic model of Dehalobacter sp. DCA: 15 reactions and 11 genes.
The model assigns no subsystems; reactions are grouped by the KEGG pathway of their KEGG reaction, so a group may be only a fragment of its pathway. Arrows are two-way because the pipeline did not curate directions.

1. 1-Deoxy-D-xylulose-5-phosphate pyruvate-lyase (carboxylating), EC 2.2.1.7
   H(+) + pyruvate + D-glyceraldehyde 3-phosphate <=> CO(2) + 1-deoxy-D-xylulose 5-phosphate(2-)  (intracellular)
   Genes: DHBDCA_p463
   KEGG R05636

2. 1-Deoxy-D-xylulose-5-phosphate isomeroreductase, EC 1.1.1.267
   H(+) + NADPH + 1-deoxy-D-xylulose 5-phosphate(2-) <=> 2-C-methyl-D-erythritol 4-phosphate(2-) + NADP(+)  (intracellular)
   Genes: DHBDCA_p2081
   KEGG R05688

3. CTP: 2-C-Methyl-D-erythritol 4-phosphate cytidylyltransferase, EC 2.7.7.60
   H(+) + diphosphate(3-) + 4-CDP-2-C-methyl-D-erythritol(2-) <=> H(+) + 2-C-methyl-D-erythritol 4-phosphate(2-) + CTP(3-)  (intracellular)
   Genes: DHBDCA_p1916
   KEGG R05633

4. dimethyallyl diphosphate:NADP+ oxidoreductase, EC 1.17.1.2
   Dimethylallyl diphosphate + H2O + NADP(+) <=> H(+) + NADPH + 1-hydroxy-2-methyl-2-(E)-butenyl 4-diphosphate  (intracellular)
   Genes: DHBDCA_p992
   KEGG R07219

5. (E)-4-hydroxy-3-methylbut-2-en-1-yl-diphosphate:oxidized ferredoxin oxidoreductase (hydrating), EC 1.17.7.1
   H(+) + 2-C-methyl-D-erythritol 2,4-cyclic diphosphate(2-) + 2 reduced ferredoxin <=> 2 oxidized ferredoxin + H2O + 1-hydroxy-2-methyl-2-(E)-butenyl 4-diphosphate  (intracellular)
   Genes: DHBDCA_p2079
   KEGG R08689

6. R08210, EC 1.17.1.2
   Dimethylallyl diphosphate + H2O + NAD(+) <=> H(+) + NADH(2-) + 1-hydroxy-2-methyl-2-(E)-butenyl 4-diphosphate  (intracellular)
   Genes: DHBDCA_p992
   KEGG R08210

7. isopentenyl-diphosphate:NAD(P)+ oxidoreductase, EC 1.17.1.2
   H2O + NADP(+) + Isopentenyl diphosphate <=> H(+) + NADPH + 1-hydroxy-2-methyl-2-(E)-butenyl 4-diphosphate  (intracellular)
   Genes: DHBDCA_p992
   KEGG R05884

8. isopentenyl-diphosphate:NAD+ oxidoreductase, EC 1.17.1.2
   H2O + NAD(+) + Isopentenyl diphosphate <=> H(+) + NADH(2-) + 1-hydroxy-2-methyl-2-(E)-butenyl 4-diphosphate  (intracellular)
   Genes: DHBDCA_p992
   KEGG R08209

9. ATP:4-(Cytidine 5'-diphospho)-2-C-methyl-D-erythritol 2-phosphotransferase, EC 2.7.1.148
   H(+) + 4-CDP-2-C-methyl-D-erythritol 2-phosphate + ADP <=> 4-CDP-2-C-methyl-D-erythritol(2-) + ATP  (intracellular)
   Genes: DHBDCA_p257
   KEGG R05634

10. 2-Phospho-4-(cytidine 5'-diphospho)-2-C-methyl-D-erythritol CMP-lyase (cyclizing), EC 4.6.1.12
   4-CDP-2-C-methyl-D-erythritol 2-phosphate <=> 2-C-methyl-D-erythritol 2,4-cyclic diphosphate(2-) + CMP  (intracellular)
   Genes: DHBDCA_p1916
   KEGG R05637

11. GPPSYN-RXN, EC 2.5.1.1, 2.5.1.10, 2.5.1.29
   Dimethylallyl diphosphate + Isopentenyl diphosphate <=> Geranyl diphosphate + diphosphate(3-)  (intracellular)
   Genes: DHBDCA_p459
   KEGG R01658

12. Geranyl-diphosphate:isopentenyl-diphosphate geranyltrans-transferase, EC 2.5.1.1, 2.5.1.10, 2.5.1.29
   Geranyl diphosphate + Isopentenyl diphosphate <=> diphosphate(3-) + Farnesyl diphosphate  (intracellular)
   Genes: DHBDCA_p459
   KEGG R02003

13. (2E,6E)-farnesyl-diphosphate:isopentenyl-diphosphate cistransferase (adding 8 isopentenyl units), EC 2.5.1.31
   Farnesyl diphosphate + 8 Isopentenyl diphosphate <=> 8 diphosphate(3-) + Undecaprenyl diphosphate  (intracellular)
   Genes: DHBDCA_p1730 or DHBDCA_p2084
   KEGG R06447

14. trans,trans-Farnesyl-diphosphate:isopentenyl-diphosphate farnesyltranstransferase, EC 2.5.1.29
   Farnesyl diphosphate + Isopentenyl diphosphate <=> diphosphate(3-) + Geranylgeranyl diphosphate  (intracellular)
   Genes: DHBDCA_p459
   KEGG R02061

15. (2E,6E)-farnesyl-diphosphate:isopentenyl-diphosphate farnesyltranstransferase (adding 4 isopentenyl units), EC 2.5.1.30
   Farnesyl diphosphate + 4 Isopentenyl diphosphate <=> 4 diphosphate(3-) + all-trans-Heptaprenyl diphosphate  (intracellular)
   Genes: DHBDCA_p2324 or DHBDCA_p973
   KEGG R09247

Subsystem: Terpenoid backbone biosynthesis